Abscisate biosynthesis in Medicago sativa

Class: Plant hormone biosynthesis. Proteins placed by automatic annotation (unreviewed entries).

Member: zeaxanthin epoxidase (EC 1.14.15.21). Genes: A0A089GI24
  all-trans-zeaxanthin + 4 reduced [2Fe-2S]-[ferredoxin] + 2 O2 + 4 H(+) = all-trans-violaxanthin + 4 oxidized [2Fe-2S]-[ferredoxin] + 2 H2O [RHEA:32443]
